Organism: Egibacter rhizosphaerae. Proteins placed by automatic annotation (unreviewed entries).

Member: 3-hydroxyacyl-CoA dehydrogenase (EC 1.1.1.35). Genes: ER308_17210 (A0A411YJ87)
  a (3S)-3-hydroxyacyl-CoA + NAD(+) = a 3-oxoacyl-CoA + NADH + H(+) [RHEA:22432]

Pathway: fatty acid beta-oxidation (lipid metabolism) in Egibacter rhizosphaerae.
